MapMan bin: Cell cycle organisation > mitosis and meiosis > meiotic recombination > DNA strand exchange > recombinase (DMC1)
Species: Musa acuminata
Database: MapMan bin assignment (PLAZA 5.0)
Identifier: 13.3.5.4.1
Parent bin: Cell cycle organisation > mitosis and meiosis > meiotic recombination > DNA strand exchange

Genes assigned to this bin (1):
- Ma08_g27560
